Acetyl-CoA biosynthesis in Marinobacter halophilus

Class: Metabolic intermediate biosynthesis. Proteins placed by automatic annotation (unreviewed entries).

Sub-pathway: acetyl-CoA from acetate
Step 1 of 2: acetate kinase (EC 2.7.2.1). Genes: ackA (C7H08_04925, A0A2T1KH00)
  acetate + ATP = acetyl phosphate + ADP [RHEA:11352]
Step 2 of 2: phosphate acetyltransferase (EC 2.3.1.8). Genes: C7H08_04920 (A0A2T1KH80)
  acetyl-CoA + phosphate = acetyl phosphate + CoA [RHEA:19521]
